# FoxO signaling pathway - Ochotona princeps (American pika)
KEGG pathway opi04068
Organism: Ochotona princeps (American pika) (Eukaryotes > Animals > Mammals > Lagomorpha)
The steps and any description are KEGG's general ones. This genome's genes are matched to them by orthology.
Class: Environmental Information Processing > Signal transduction

The forkhead box O (FOXO) family of transcription factors regulates the expression of genes in cellular physiological events including apoptosis, cell-cycle control, glucose metabolism, oxidative stress resistance, and longevity. A central regulatory mechanism of FOXO proteins is phosphorylation by the serine-threonine kinase Akt/protein kinase B (Akt/PKB), downstream of phosphatidylinositol 3-kinase (PI3K), in response to insulin or several growth factors. Phosphorylation at three conserved residues results in the export of FOXO proteins from the nucleus to the cytoplasm, thereby decreasing expression of FOXO target genes. In contrast, the stress-activated c-Jun N-terminal kinase (JNK) and the energy sensing AMP-activated protein kinase (AMPK), upon oxidative and nutrient stress stimuli phosphorylate and activate FoxOs. Aside from PKB, JNK and AMPK, FOXOs are regulated by multiple players through several post-translational modifications, including phosphorylation, but also acetylation, methylation and ubiquitylation.

[Interactions and regulation (reference wiring, genes placed by orthology)]
- TGFB1 group (TGFB1, TGFB2, TGFB3, 101529904 [TGFB1]) activates TGFBR1/TGFBR2.
- TGFBR1/TGFBR2 activates SMAD3.
- ADP activates STK11.
- STK11 activates PRKAA2 group (PRKAA2, PRKAA1, PRKAB2, PRKAB1, PRKAG1, PRKAG3, PRKAG2, 101525509 [PRKAA]) and FOXO1 group (FOXO1, FOXO3, FOXO4, FOXO6) by phosphorylation.
- PRKAA2 group activates FOXO1 group by phosphorylation.
- AMP activates STK11.
- SMAD4 activates SMAD3.
- MAPK8/MAPK9/MAPK10 activates FOXO1 group by phosphorylation.
- STK4 activates FOXO1 group by phosphorylation.
- NLK inhibits FOXO1 group by phosphorylation.
- IGF1 activates IGF1R.
- IGF1R activates IRS1 group (IRS1, IRS2, IRS4, 101525112 [IRS3]).
- IRS1 group activates PIK3CA group (PIK3CA, PIK3CB, PIK3CD, PIK3R1, PIK3R3, PIK3R2).
- PIK3CA group activates Phosphatidylinositol-3,4,5-trisphosphate.
- Phosphatidylinositol-3,4,5-trisphosphate activates PDPK1.
- PDPK1 activates CHUK/IKBKB, AKT1/AKT3/AKT2 and SGK1/SGK2/SGK3 by phosphorylation.
- SGK1/SGK2/SGK3 inhibits FOXO1 group by phosphorylation.
- AKT1/AKT3/AKT2 activates CHUK/IKBKB by phosphorylation.
- AKT1/AKT3/AKT2 inhibits FOXO1 group by phosphorylation.
- CHUK/IKBKB inhibits FOXO1 group by phosphorylation.
- CHUK/IKBKB inhibits PTEN.
- PTEN inhibits Phosphatidylinositol-3,4,5-trisphosphate by dephosphorylation.
- INS activates INSR.
- INSR activates IRS1 group.
- SETD7 inhibits FOXO1 group by methylation.
- L-Glutamate activates GRM1.
- GRM1 binds HOMER1/HOMER2/HOMER3 and AGAP2.
- HOMER1/HOMER2/HOMER3 indirectly activates PIK3CA group.
- AGAP2 indirectly activates PIK3CA group.
- IL6 indirectly activates STAT3.
- STAT3 activates FOXO1 group.
- IL10 indirectly activates STAT3.
- CSNK1E activates FOXO1 group by phosphorylation.
- MAPK11 group (MAPK11, MAPK12, MAPK14, MAPK13) activates FOXO1 group by phosphorylation.
- CDK2 inhibits FOXO1 group by phosphorylation.
- PRMT1 activates FOXO1 group by methylation.
- USP7 inhibits FOXO1 group.
- FOXO1 group induces expression of CCNB1/CCNB2/CCNB3, CCND1/CCND2, CCNG2, CDKN2B, CDKN2D, CDKN1A, CDKN1B, RBL2, PLK1 group (PLK1, PLK2, PLK3, PLK4), GADD45B/GADD45A/GADD45G, FASLG, BCL2L11, TNFSF10, BCL6, BNIP3/105942119 [BNIP3], ATG12, GABARAP group (GABARAP, GABARAPL2, GABARAPL1, 101536615 [GABARAP]), CAT, SOD2, ATM, PCK2/PCK1, G6PC2/G6PC3/G6PC1, IL7R, KLF2, S1PR1, RAG1/RAG2 and FBXO32/FBXO25.
- GRB2 activates SOS2/SOS1.
- SOS2/SOS1 activates HRAS/KRAS/NRAS.
- HRAS/KRAS/NRAS activates BRAF/RAF1/ARAF.
- BRAF/RAF1/ARAF activates MAP2K1/MAP2K2/105942099 [MAP2K2] by phosphorylation.
- MAP2K1/MAP2K2/105942099 [MAP2K2] activates MAPK3/101525427 [ERK] by phosphorylation.
- MAPK3/101525427 [ERK] inhibits FOXO1 group by phosphorylation.

[Genes]
- PIK3CA (101519449): phosphatidylinositol 4,5-bisphosphate 3-kinase catalytic subunit alpha isoform [K00922; EC 2.7.1.153]
- PIK3CB (101533024): phosphatidylinositol 4,5-bisphosphate 3-kinase catalytic subunit beta isoform [K00922; EC 2.7.1.153]
- PIK3CD (101533851): phosphatidylinositol 4,5-bisphosphate 3-kinase catalytic subunit delta isoform isoform X3 [K00922; EC 2.7.1.153]
- G6PC2 (101516625): glucose-6-phosphatase 2 [K01084; EC 3.1.3.9]
- G6PC3 (101525551): glucose-6-phosphatase 3 isoform X1 [K01084; EC 3.1.3.9]
- G6PC1 (101531051): glucose-6-phosphatase [K01084; EC 3.1.3.9]
- PTEN (101529935): phosphatidylinositol 3,4,5-trisphosphate 3-phosphatase and dual-specificity protein phosphatase PTEN [K01110; EC 3.1.3.16, 3.1.3.48, 3.1.3.67]
- PCK2 (101523761): phosphoenolpyruvate carboxykinase [GTP], mitochondrial [K01596; EC 4.1.1.32]
- PCK1 (101528794): phosphoenolpyruvate carboxykinase, cytosolic [GTP] isoform X1 [K01596; EC 4.1.1.32]
- CDK2 (101516195): cyclin-dependent kinase 2 isoform X1 [K02206; EC 2.7.11.22]
- PIK3R1 (101517982): phosphatidylinositol 3-kinase regulatory subunit alpha isoform X1 [K02649]
- PIK3R3 (101528030): phosphatidylinositol 3-kinase regulatory subunit gamma isoform X1 [K02649]
- PIK3R2 (101532354): phosphatidylinositol 3-kinase regulatory subunit beta [K02649]
- HRAS (101531636): GTPase HRas [K02833]
- SOS2 (101525349): son of sevenless homolog 2 isoform X1 [K03099]
- SOS1 (101534610): son of sevenless homolog 1 isoform X1 [K03099]
- CAT (101520818): catalase [K03781; EC 1.11.1.6]
- SKP2 (101531086): S-phase kinase-associated protein 2 isoform X1 [K03875]
- S1PR1 (101533483): sphingosine 1-phosphate receptor 1 [K04288]
- EGF (101536206): pro-epidermal growth factor [K04357]
- GRB2 (101531037): growth factor receptor-bound protein 2 isoform X1 [K04364]
- BRAF (101526188): serine/threonine-protein kinase B-raf isoform X2 [K04365; EC 2.7.11.1]
- RAF1 (101534290): RAF proto-oncogene serine/threonine-protein kinase isoform X2 [K04366; EC 2.7.11.1]
- MAP2K1 (101533612): dual specificity mitogen-activated protein kinase kinase 1 [K04368; EC 2.7.12.2]
- MAP2K2 (101529486): dual specificity mitogen-activated protein kinase kinase 2 [K04369; EC 2.7.12.2]
- 105942099: LOW QUALITY PROTEIN: dual specificity mitogen-activated protein kinase kinase 2-like [K04369; EC 2.7.12.2]
- 101525427: mitogen-activated protein kinase 1 [K04371; EC 2.7.11.24]
- MAPK3 (101530701): mitogen-activated protein kinase 3 isoform X1 [K04371; EC 2.7.11.24]
- TGFBR2 (101534968): TGF-beta receptor type-2 isoform X1 [K04388; EC 2.7.11.30]
- FASLG (101528266): tumor necrosis factor ligand superfamily member 6 [K04389]
- GADD45B (101516300): growth arrest and DNA damage-inducible protein GADD45 beta [K04402]
- GADD45A (101519285): growth arrest and DNA damage-inducible protein GADD45 alpha isoform X1 [K04402]
- GADD45G (101521693): growth arrest and DNA damage-inducible protein GADD45 gamma [K04402]
- STK4 (101526563): serine/threonine-protein kinase 4 isoform X1 [K04411]
- MAPK8 (101518695): mitogen-activated protein kinase 8 [K04440; EC 2.7.11.24]
- MAPK9 (101524844): mitogen-activated protein kinase 9 isoform X1 [K04440; EC 2.7.11.24]
- MAPK10 (101531453): mitogen-activated protein kinase 10 isoform X1 [K04440; EC 2.7.11.24]
- MAPK11 (101524339): mitogen-activated protein kinase 11 [K04441; EC 2.7.11.24]
- MAPK12 (101524571): mitogen-activated protein kinase 12 isoform X1 [K04441; EC 2.7.11.24]
- MAPK14 (101525120): mitogen-activated protein kinase 14 isoform X1 [K04441; EC 2.7.11.24]
- MAPK13 (101525684): mitogen-activated protein kinase 13 [K04441; EC 2.7.11.24]
- AKT1 (101519021): RAC-alpha serine/threonine-protein kinase [K04456; EC 2.7.11.1]
- AKT3 (101525801): RAC-gamma serine/threonine-protein kinase isoform X1 [K04456; EC 2.7.11.1]
- AKT2 (101533296): RAC-beta serine/threonine-protein kinase [K04456; EC 2.7.11.1]
- CHUK (101536073): inhibitor of nuclear factor kappa-B kinase subunit alpha [K04467; EC 2.7.11.10]
- NLK (101535874): serine/threonine-protein kinase NLK [K04468; EC 2.7.11.24]
- CREBBP (101517073): CREB-binding protein isoform X1 [K04498; EC 2.3.1.48]
- EP300 (101518802): histone acetyltransferase p300 isoform X1 [K04498; EC 2.3.1.48]
- SMAD4 (101525575): mothers against decapentaplegic homolog 4 isoform X1 [K04501]
- CCND1 (101531631): G1/S-specific cyclin-D1 isoform X2 [K04503]
- INS (101533865): insulin [K04526]
- INSR (101530887): insulin receptor [K04527; EC 2.7.10.1]
- SOD2 (101531538): superoxide dismutase [Mn], mitochondrial isoform X1 [K04564; EC 1.15.1.1]
- GRM1 (101516509): metabotropic glutamate receptor 1 isoform X1 [K04603]
- TGFBR1 (101533160): TGF-beta receptor type-1 [K04674; EC 2.7.11.30]
- CDKN2B (101527626): cyclin-dependent kinase 4 inhibitor B [K04685]
- STAT3 (101528287): signal transducer and activator of transcription 3 isoform X2 [K04692]
- TNFSF10 (101522735): tumor necrosis factor ligand superfamily member 10 isoform X3 [K04721]
- ATM (101532614): serine-protein kinase ATM [K04728; EC 2.7.11.1]
- IL7R (101519852): interleukin-7 receptor subunit alpha [K05072]
- IGF1R (101535483): insulin-like growth factor 1 receptor isoform X1 [K05087; EC 2.7.10.1]
- IL6 (101531329): interleukin-6 precursor [K05405]
- IL10 (101529586): interleukin-10 [K05443]
- IGF1 (101526004): insulin-like growth factor I isoform X2 [K05459]
- CCNB1 (101518790): G2/mitotic-specific cyclin-B1 isoform X1 [K05868]
- PDPK1 (101528473): 3-phosphoinositide-dependent protein kinase 1 [K06276; EC 2.7.11.1]
- CDKN2D (101535239): cyclin-dependent kinase 4 inhibitor D [K06623]
- CDKN1B (101522654): cyclin-dependent kinase inhibitor 1B [K06624]
- CDKN1A (101522490): cyclin-dependent kinase inhibitor 1 [K06625]
- PLK1 (101522960): serine/threonine-protein kinase PLK1 [K06631; EC 2.7.11.21]
- MDM2 (101519018): LOW QUALITY PROTEIN: E3 ubiquitin-protein ligase Mdm2 [K06643; EC 2.3.2.27]
- 101533416: LOW QUALITY PROTEIN: E3 ubiquitin-protein ligase Mdm2-like [K06643; EC 2.3.2.27]
- IRS2 (101527103): insulin receptor substrate 2 [K07187]
- SLC2A4 (101535491): solute carrier family 2, facilitated glucose transporter member 4 isoform X2 [K07191]
- 101525509: serine/threonine protein kinase OSK1-like [K07198; EC 2.7.11.31]
- PRKAA2 (101529543): 5'-AMP-activated protein kinase catalytic subunit alpha-2 [K07198; EC 2.7.11.31]
- PRKAA1 (101536083): 5'-AMP-activated protein kinase catalytic subunit alpha-1 isoform X1 [K07198; EC 2.7.11.31]
- PRKAB2 (101520164): 5'-AMP-activated protein kinase subunit beta-2 isoform X1 [K07199]
- PRKAB1 (101524207): 5'-AMP-activated protein kinase subunit beta-1 [K07199]
- PRKAG1 (101526129): 5'-AMP-activated protein kinase subunit gamma-1 isoform X1 [K07200]
- PRKAG3 (101530247): 5'-AMP-activated protein kinase subunit gamma-3 [K07200]
- PRKAG2 (101535143): 5'-AMP-activated protein kinase subunit gamma-2 isoform X1 [K07200]
- FOXO1 (101528756): forkhead box protein O1 [K07201]
- IKBKB (101517015): inhibitor of nuclear factor kappa-B kinase subunit beta isoform X1 [K07209; EC 2.7.11.10]
- STK11 (101531468): serine/threonine-protein kinase STK11 [K07298; EC 2.7.11.1]
- KRAS (101534080): GTPase KRas isoform X1 [K07827]
- NRAS (101524465): GTPase NRas [K07828]
- ATG12 (101534864): ubiquitin-like protein ATG12 [K08336]
- GABARAP (101520427): gamma-aminobutyric acid receptor-associated protein-like [K08341]
- GABARAPL2 (101523275): gamma-aminobutyric acid receptor-associated protein-like 2 [K08341]
- GABARAPL1 (101523719): gamma-aminobutyric acid receptor-associated protein-like 1 [K08341]
- 101536615: gamma-aminobutyric acid receptor-associated protein [K08341]
- ARAF (101529871): serine/threonine-protein kinase A-Raf [K08845; EC 2.7.11.1]
- PLK2 (101529855): serine/threonine-protein kinase PLK2 [K08861; EC 2.7.11.21]
- PLK3 (101520959): serine/threonine-protein kinase PLK3 isoform X2 [K08862; EC 2.7.11.21]
- PLK4 (101528157): serine/threonine-protein kinase PLK4 isoform X1 [K08863; EC 2.7.11.21]
- CSNK1E (101525679): casein kinase I isoform X1 [K08960; EC 2.7.11.1]
- FOXG1 (101518784): forkhead box protein G [K09385]
- FOXO3 (101521783): forkhead box protein O3 [K09408]
- CCNG2 (101517101): cyclin-G2 [K10146]
- CCND2 (101528096): G1/S-specific cyclin-D2 [K10151]
- FBXO32 (101519107): F-box protein 25/32 [K10305]
- FBXO25 (101529306): F-box protein 25/32 [K10305]
- RAG1 (101518064): V(D)J recombination-activating protein 1 [K10628; EC 2.3.2.27]
- RAG2 (101517819): recombination-activating protein 2 [K10988]
- SIRT1 (101534216): NAD-dependent protein deacetylase sirtuin-1 isoform X1 [K11411; EC 2.3.1.286]
- SETD7 (101525115): histone-lysine N-methyltransferase SETD7 [K11431; EC 2.1.1.364]
- PRMT1 (101521348): protein arginine N-methyltransferase 1 isoform X1 [K11434; EC 2.1.1.319]
- USP7 (101517653): ubiquitin carboxyl-terminal hydrolase 7 isoform X1 [K11838; EC 3.4.19.12]
- FOXO4 (101536366): forkhead box protein O4 [K12358]
- SGK1 (101526325): serine/threonine-protein kinase Sgk1 isoform X1 [K13302; EC 2.7.11.1]
- SGK2 (101517071): serine/threonine-protein kinase Sgk2 [K13303; EC 2.7.11.1]
- SGK3 (101531901): serine/threonine-protein kinase Sgk3 isoform X1 [K13304; EC 2.7.11.1]
- 101529904: transforming growth factor beta-1 proprotein-like [K13375]
- TGFB1 (101533379): transforming growth factor beta-1 proprotein [K13375]
- TGFB2 (101516556): transforming growth factor beta-2 proprotein isoform X1 [K13376]
- TGFB3 (101525102): transforming growth factor beta-3 proprotein [K13377]
- HOMER1 (101524242): homer [K15010]
- HOMER2 (101525464): homer [K15010]
- HOMER3 (101528262): homer [K15010]
- BNIP3 (101536398): BCL2/adenovirus E1B 19 kDa protein-interacting protein 3 [K15464]
- 105942119: LOW QUALITY PROTEIN: BCL2/adenovirus E1B 19 kDa protein-interacting protein 3-like [K15464]
- BCL6 (101532738): B-cell lymphoma 6 protein isoform X1 [K15618]
- IRS1 (101526197): insulin receptor substrate 1 [K16172]
- RBL2 (101521309): retinoblastoma-like protein 2 isoform X1 [K16332]
- BCL2L11 (101529966): bcl-2-like protein 11 isoform X1 [K16341]
- 101525112: insulin receptor substrate 1-like [K17445]
- IRS4 (101528328): LOW QUALITY PROTEIN: insulin receptor substrate 4 [K17446]
- KLF2 (101535146): Krueppel-like factor 2 [K17845]
- FOXO6 (101516039): forkhead box protein O6 [K17847]
- AGAP2 (101529772): arf-GAP with GTPase, ANK repeat and PH domain-containing protein 2 isoform X1 [K17848]
- CCNB2 (101529581): G2/mitotic-specific cyclin-B2 [K21770]
- CCNB3 (101524804): G2/mitotic-specific cyclin-B3 [K21771]
- SMAD3 (101532983): mothers against decapentaplegic homolog 3 isoform X1 [K23605]
